L-histidine degradation into L-glutamate in Mycobacterium aquaticum

Class: Amino-acid degradation. Proteins placed by automatic annotation (unreviewed entries).

Sub-pathway: N-formimidoyl-L-glutamate from L-histidine
Step 1 of 3: histidine ammonia-lyase (EC 4.3.1.3). Genes: BST13_21180 (A0A1X0AS05)
  L-histidine = trans-urocanate + NH4(+) [RHEA:21232]
Step 2 of 3: urocanate hydratase (EC 4.2.1.49). Genes: hutU (BST13_02355, A0A1X0BAA1)
  4-imidazolone-5-propanoate = trans-urocanate + H2O [RHEA:13101]
Step 3 of 3: imidazolonepropionase (EC 3.5.2.7). Genes: hutI (BST13_02340, A0A1X0BBD0)
  4-imidazolone-5-propanoate + H2O = N-formimidoyl-L-glutamate [RHEA:23660]
